One subsystem of Path2Models BMID000000141329, a genome-scale metabolic model of Nectria haematococca (strain 77-13-4 / ATCC MYA-4622 / FGSC 9596 / MPVI): 11 reactions and 24 genes.
The model assigns no subsystems; reactions are grouped by the KEGG pathway of their KEGG reaction, so a group may be only a fragment of its pathway. Arrows are two-way because the pipeline did not curate directions.

- (6R)-5,10-methylenetetrahydrofolate + H2O + glycine ⇌ L-serine + (6S)-5,6,7,8-tetrahydrofolate in the intracellular. 5,10-Methylenetetrahydrofolate:glycine hydroxymethyltransferase (EC 2.1.2.1), encoded by NECHADRAFT_103669 or NECHADRAFT_38396 or NECHADRAFT_41898 or NECHADRAFT_31155.
- H2O + gamma-Glutamyl-beta-cyanoalanine ⇌ H(+) + 3-cyano-L-alaninate + L-glutamate in the intracellular. (5-Glutamyl)-peptide:amino-acid 5-glutamyltransferase (EC 2.3.2.2), encoded by NECHADRAFT_93304 or NECHADRAFT_96628.
- H2O + gamma-glutamyl-beta-aminopropiononitrile ⇌ β-aminopropionitrile + L-glutamate in the intracellular. gamma-Glutamyl-beta-aminopropiononitrile amidohydrolase (EC 2.3.2.2), encoded by NECHADRAFT_93304 or NECHADRAFT_96628.
- H2O + linamarin ⇌ beta-D-glucose + 2-hydroxy-2-methylpropanenitrile in the intracellular. RXN-5341.c (EC 3.2.1.21), encoded by NECHADRAFT_123279 or NECHADRAFT_37665 or NECHADRAFT_39290 or NECHADRAFT_54877 or NECHADRAFT_55920 or NECHADRAFT_56640 or NECHADRAFT_61525 or NECHADRAFT_70519 or NECHADRAFT_72948 or NECHADRAFT_77768 or NECHADRAFT_85035 or NECHADRAFT_90516 or NECHADRAFT_91612 or NECHADRAFT_94882.
- beta-D-glucose + (2R)-2-hydroxy-2-methylbutanenitrile ⇌ lotaustralin + H2O in the intracellular. RXN-9674.c (EC 3.2.1.21), encoded by NECHADRAFT_123279 or NECHADRAFT_37665 or NECHADRAFT_39290 or NECHADRAFT_54877 or NECHADRAFT_55920 or NECHADRAFT_56640 or NECHADRAFT_61525 or NECHADRAFT_70519 or NECHADRAFT_72948 or NECHADRAFT_77768 or NECHADRAFT_85035 or NECHADRAFT_90516 or NECHADRAFT_91612 or NECHADRAFT_94882.
- H2O + dhurrin ⇌ beta-D-glucose + (S)-4-hydroxymandelonitrile in the intracellular. RXN-9588.c (EC 3.2.1.-, 3.2.1.21), encoded by NECHADRAFT_123279 or NECHADRAFT_37665 or NECHADRAFT_39290 or NECHADRAFT_54877 or NECHADRAFT_55920 or NECHADRAFT_56640 or NECHADRAFT_61525 or NECHADRAFT_70519 or NECHADRAFT_72948 or NECHADRAFT_77768 or NECHADRAFT_85035 or NECHADRAFT_90516 or NECHADRAFT_91612 or NECHADRAFT_94882.
- H2O + (R)-amygdalin ⇌ (R)-prunasin + D-glucopyranose in the intracellular. amygdalin beta-glucosidase (EC 3.2.1.117, 3.2.1.21), encoded by NECHADRAFT_123279 or NECHADRAFT_37665 or NECHADRAFT_39290 or NECHADRAFT_54877 or NECHADRAFT_55920 or NECHADRAFT_56640 or NECHADRAFT_61525 or NECHADRAFT_70519 or NECHADRAFT_72948 or NECHADRAFT_77768 or NECHADRAFT_85035 or NECHADRAFT_90516 or NECHADRAFT_91612 or NECHADRAFT_94882.
- H2O + (R)-prunasin ⇌ mandelonitrile + D-glucopyranose in the intracellular. (R)-Prunasin beta-D-glucohydrolase (EC 3.2.1.118, 3.2.1.21), encoded by NECHADRAFT_123279 or NECHADRAFT_37665 or NECHADRAFT_39290 or NECHADRAFT_54877 or NECHADRAFT_55920 or NECHADRAFT_56640 or NECHADRAFT_61525 or NECHADRAFT_70519 or NECHADRAFT_72948 or NECHADRAFT_77768 or NECHADRAFT_85035 or NECHADRAFT_90516 or NECHADRAFT_91612 or NECHADRAFT_94882.
- formamide + H2O ⇌ NH4(+) + formate in the intracellular. Formamide amidohydrolase (EC 3.5.1.49), encoded by NECHADRAFT_46277.
- NH4(+) + L-aspartate(1-) ⇌ L-asparagine zwitterion + H2O in the intracellular. L-Asparagine amidohydrolase (EC 3.5.1.1, 3.5.1.38, 3.5.5.4), encoded by NECHADRAFT_32296 or NECHADRAFT_65975 or NECHADRAFT_69359.
- H(+) + diphosphate(3-) + AMP + L-asparagine zwitterion ⇌ NH4(+) + ATP + L-aspartate(1-) in the intracellular. L-aspartate:ammonia ligase (AMP-forming) (EC 6.3.1.1, 6.3.5.4), encoded by NECHADRAFT_32296 or NECHADRAFT_65975 or NECHADRAFT_69359.

Subsystem: Cyanoamino acid metabolism